# Amino sugar and nucleotide sugar metabolism - Hirschia baltica
KEGG pathway hba00520
Organism: Hirschia baltica (Prokaryotes > Bacteria > Alphaproteobacteria > Hirschia)
Derived from the reference map by orthology, which does not show that the pathway is active here.
Class: Metabolism > Glycan biosynthesis and metabolism

## UDP-MurNAc biosynthesis, Fru-6P => UDP-MurNAc (module M00995, complete in this genome)
1. D-Fructose 6-phosphate => D-Glucosamine 6-phosphate. L-Glutamine + D-Fructose 6-phosphate <=> L-Glutamate + D-Glucosamine 6-phosphate (R00768, EC 2.6.1.16). Catalysed by glutamine---fructose-6-phosphate transaminase (isomerizing): Hbal_2421.
2. D-Glucosamine 6-phosphate <=> alpha-D-Glucosamine 1-phosphate. alpha-D-Glucosamine 1-phosphate <=> D-Glucosamine 6-phosphate (R02060, EC 5.4.2.10). Catalysed by phosphoglucosamine mutase: Hbal_1550.
3. alpha-D-Glucosamine 1-phosphate => N-Acetyl-alpha-D-glucosamine 1-phosphate. Acetyl-CoA + alpha-D-Glucosamine 1-phosphate <=> CoA + N-Acetyl-alpha-D-glucosamine 1-phosphate (R05332, EC 2.3.1.157). Catalysed by bifunctional UDP-N-acetylglucosamine pyrophosphorylase / glucosamine-1-phosphate N-acetyltransferase: Hbal_1852.
4. N-Acetyl-alpha-D-glucosamine 1-phosphate => UDP-N-acetyl-alpha-D-glucosamine. UTP + N-Acetyl-alpha-D-glucosamine 1-phosphate <=> Diphosphate + UDP-N-acetyl-alpha-D-glucosamine (R00416, EC 2.7.7.23). Catalysed by bifunctional UDP-N-acetylglucosamine pyrophosphorylase / glucosamine-1-phosphate N-acetyltransferase: Hbal_1852.
5. UDP-N-acetyl-alpha-D-glucosamine => UDP-N-acetyl-3-(1-carboxyvinyl)-D-glucosamine. Phosphoenolpyruvate + UDP-N-acetyl-alpha-D-glucosamine <=> UDP-N-acetyl-3-(1-carboxyvinyl)-D-glucosamine + Orthophosphate (R00660, EC 2.5.1.7). Catalysed by UDP-N-acetylglucosamine 1-carboxyvinyltransferase: Hbal_1771.
6. UDP-N-acetyl-3-(1-carboxyvinyl)-D-glucosamine => UDP-N-acetylmuramate. UDP-N-acetylmuramate + NAD+ <=> UDP-N-acetyl-3-(1-carboxyvinyl)-D-glucosamine + NADH + H+ (R03191, EC 1.3.1.98). Catalysed by UDP-N-acetylmuramate dehydrogenase: Hbal_0400. Alternatively: UDP-N-acetylmuramate + NADP+ <=> UDP-N-acetyl-3-(1-carboxyvinyl)-D-glucosamine + NADPH + H+ (R03192, EC 1.3.1.98). Catalysed by UDP-N-acetylmuramate dehydrogenase: Hbal_0400.

## UDP-Glc biosynthesis, Glc => UDP-Glc (module M00549, complete in this genome)
1. alpha-D-Glucose => alpha-D-Glucose 6-phosphate. ATP + alpha-D-Glucose <=> ADP + alpha-D-Glucose 6-phosphate (R01786, EC 2.7.1.2). Catalysed by glucokinase: Hbal_1545.
2. alpha-D-Glucose 6-phosphate <=> D-Glucose 1-phosphate. D-Glucose 1-phosphate <=> alpha-D-Glucose 6-phosphate (R00959, EC 5.4.2.2). Catalysed by phosphomannomutase / phosphoglucomutase: Hbal_2420.
3. D-Glucose 1-phosphate <=> UDP-glucose. UTP + D-Glucose 1-phosphate <=> Diphosphate + UDP-glucose (R00289, EC 2.7.7.9). Catalysed by UTP--glucose-1-phosphate uridylyltransferase: Hbal_2422.

## UDP-GlcA/GalA biosynthesis, UDP-Glc => UDP-GlcA => UDP-GalA (module M00999, complete in this genome)
1. UDP-glucose => UDP-glucuronate. UDP-glucose + H2O + 2 NAD+ <=> UDP-glucuronate + 2 NADH + 2 H+ (R00286, EC 1.1.1.22). Catalysed by UDPglucose 6-dehydrogenase: Hbal_3189.
2. UDP-glucuronate <=> UDP-D-galacturonate (R01385, EC 5.1.3.6). Catalysed by UDP-glucuronate 4-epimerase: Hbal_1809.

## UDP-MurNAc biosynthesis, anhMurNAc => UDP-MurNAc (module M00996, partly present)
1. 1,6-Anhydro-N-acetyl-beta-muramate => N-Acetylmuramic acid 6-phosphate. ATP + 1,6-Anhydro-N-acetyl-beta-muramate + H2O <=> ADP + N-Acetylmuramic acid 6-phosphate (R12755, EC 2.7.1.170). Catalysed by anhydro-N-acetylmuramic acid kinase: Hbal_1439.
2. N-Acetylmuramic acid 6-phosphate => N-Acetylmuramate. Reaction R11785. No gene is listed for this step.
3. N-Acetylmuramate => N-Acetylmuramic acid alpha-1-phosphate. N-Acetylmuramate + ATP <=> N-Acetylmuramic acid alpha-1-phosphate + ADP (R11024, EC 2.7.1.221). Catalysed by N-acetylmuramate 1-kinase: Hbal_2337.
4. N-Acetylmuramic acid alpha-1-phosphate => UDP-N-acetylmuramate. N-Acetylmuramic acid alpha-1-phosphate + UTP <=> UDP-N-acetylmuramate + Diphosphate (R11025, EC 2.7.7.99). Catalysed by N-acetyl-alpha-D-muramate 1-phosphate uridylyltransferase: Hbal_2338.

## Further reactions
UDP-glucuronate => UDP-D-xylose. UDP-glucuronate <=> UDP-D-xylose + CO2 (R01384, EC 4.1.1.35). Catalysed by UDP-glucuronate decarboxylase: Hbal_3206.
D-Mannose 6-phosphate <=> D-Mannose 1-phosphate (R01818, EC 5.4.2.8). Catalysed by phosphomannomutase / phosphoglucomutase: Hbal_2420.
UDP-glucose <=> UDP-alpha-D-galactose (R00291, EC 5.1.3.2). Catalysed by UDP-glucose 4-epimerase: Hbal_3193.
N-Acetyl-D-glucosamine => N-Acetyl-alpha-D-glucosamine 1-phosphate. N-Acetyl-D-glucosamine + ATP <=> N-Acetyl-alpha-D-glucosamine 1-phosphate + ADP (R08968, EC 2.7.1.162, 2.7.1.-). Catalysed by N-acetylmuramate 1-kinase: Hbal_2337.
Chitobiose => N-Acetyl-D-glucosamine. Chitobiose + H2O <=> 2 N-Acetyl-D-glucosamine (R00022, EC 3.2.1.52). Catalysed by beta-N-acetylhexosaminidase: Hbal_1394, Hbal_2642.
alpha-D-Glucose 6-phosphate <=> beta-D-Fructose 6-phosphate (R02740, EC 5.3.1.9). Catalysed by glucose-6-phosphate isomerase: Hbal_2121.
alpha-D-Glucose 6-phosphate <=> D-Fructose 6-phosphate (R13199, EC 5.3.1.9). Catalysed by glucose-6-phosphate isomerase: Hbal_2121.
D-Glucose 1-phosphate <=> CDP-glucose. CTP + D-Glucose 1-phosphate <=> Diphosphate + CDP-glucose (R00956, EC 2.7.7.33). Catalysed by glucose-1-phosphate cytidylyltransferase: Hbal_2143.
D-Glucose 1-phosphate => dTDP-glucose. dTTP + D-Glucose 1-phosphate <=> Diphosphate + dTDP-glucose (R02328, EC 2.7.7.24). Catalysed by glucose-1-phosphate thymidylyltransferase: Hbal_3159.
1,4-beta-D-Xylan => D-Xylose. D-Xylose + 1,4-beta-D-Xylan <=> 1,4-beta-D-Xylan + H2O (R01433, EC 3.2.1.37). Catalysed by xylan 1,4-beta-xylosidase: Hbal_2600, Hbal_2791, Hbal_2804.
Arabinan => L-Arabinose. Arabinan + H2O <=> Arabinan + L-Arabinose (R01762, EC 3.2.1.55). Catalysed by alpha-L-arabinofuranosidase: Hbal_0573.
D-Mannose => D-Mannose 6-phosphate. Protein N(pi)-phospho-L-histidine + D-Mannose <=> Protein histidine + D-Mannose 6-phosphate (R02630, EC 2.7.1.191). Catalysed by mannose PTS system EIIA component: Hbal_0189.
D-Fructose => D-Fructose 6-phosphate. ATP + D-Fructose <=> ADP + D-Fructose 6-phosphate (R00760, EC 2.7.1.4). Catalysed by fructokinase: Hbal_3197.

## Modules complete in this genome
UDP-Glc biosynthesis, Glc => UDP-Glc (M00549)
UDP-GlcNAc biosynthesis, prokaryotes, Fru-6P => UDP-GlcNAc (M00909)
UDP-MurNAc biosynthesis, Fru-6P => UDP-MurNAc (M00995)
UDP-GlcA/GalA biosynthesis, UDP-Glc => UDP-GlcA => UDP-GalA (M00999)
